L-phenylalanine biosynthesis in Nonlabens ponticola

Class: Amino-acid biosynthesis. Proteins placed by automatic annotation (unreviewed entries).

Sub-pathway: phenylpyruvate from prephenate
Step 1 of 1: prephenate dehydratase (EC 4.2.1.51). Genes: EJ995_04695 (A0A3S9MWP7)
  prephenate + H(+) = 3-phenylpyruvate + CO2 + H2O [RHEA:21648]
